# Galactose metabolism - Rhinolophus ferrumequinum (greater horseshoe bat)
KEGG pathway rfq00052
Organism: Rhinolophus ferrumequinum (greater horseshoe bat) (Eukaryotes > Animals > Mammals > Chiroptera)
Genes are placed on KEGG's reference pathway by orthology. The organism may not use every step.
Class: Metabolism > Carbohydrate metabolism

[Galactose degradation, Leloir pathway, galactose => alpha-D-glucose-1P (module M00632, complete in this genome)]
1. D-Galactose <=> alpha-D-Galactose (R10619, EC 5.1.3.3). Catalysed by aldose 1-epimerase: GALM (117032905).
2. alpha-D-Galactose => alpha-D-Galactose 1-phosphate. ATP + alpha-D-Galactose <=> ADP + alpha-D-Galactose 1-phosphate (R01092, EC 2.7.1.6). Catalysed by galactokinase: GALK1 (117013086).
3. alpha-D-Galactose 1-phosphate + UDP-glucose <=> UDP-alpha-D-galactose + D-Glucose 1-phosphate. UDP-glucose + alpha-D-Galactose 1-phosphate <=> D-Glucose 1-phosphate + UDP-alpha-D-galactose (R00955, EC 2.7.7.12). Catalysed by UDPglucose--hexose-1-phosphate uridylyltransferase: GALT (117032100).
4. UDP-alpha-D-galactose <=> UDP-glucose. UDP-glucose <=> UDP-alpha-D-galactose (R00291, EC 5.1.3.2). Catalysed by UDP-glucose 4-epimerase: GALE (117026479).

[Further reactions]
* D-Galactose <=> Galactitol. D-Galactose + NADH + H+ <=> Galactitol + NAD+ (R01093, EC 1.1.1.21). Catalysed by aldehyde reductase: AKR1B1 (117018317).
* D-Tagatose 6-phosphate <=> D-Tagatose 1,6-bisphosphate. D-Tagatose 6-phosphate + ATP <=> D-Tagatose 1,6-bisphosphate + ADP (R03236, EC 2.7.1.11). Catalysed by 6-phosphofructokinase 1: PFKP (117019931), PFKM (117028543), PFKL (117037858).
* D-Tagatose 6-phosphate <=> D-Tagatose 1,6-bisphosphate. CTP + D-Tagatose 6-phosphate <=> CDP + D-Tagatose 1,6-bisphosphate (R03237, EC 2.7.1.11). Catalysed by 6-phosphofructokinase 1: PFKP, PFKM, PFKL.
* D-Tagatose 6-phosphate <=> D-Tagatose 1,6-bisphosphate. UTP + D-Tagatose 6-phosphate <=> UDP + D-Tagatose 1,6-bisphosphate (R03238, EC 2.7.1.11). Catalysed by 6-phosphofructokinase 1: PFKP, PFKM, PFKL.
* D-Tagatose 6-phosphate <=> D-Tagatose 1,6-bisphosphate. ITP + D-Tagatose 6-phosphate <=> IDP + D-Tagatose 1,6-bisphosphate (R03239, EC 2.7.1.11). Catalysed by 6-phosphofructokinase 1: PFKP, PFKM, PFKL.
* D-Galactose <=> Galactitol. D-Galactose + NADPH + H+ <=> Galactitol + NADP+ (R01095, EC 1.1.1.21). Catalysed by aldehyde reductase: AKR1B1.
* UDP-alpha-D-galactose => Lactose. UDP-alpha-D-galactose + D-Glucose <=> UDP + Lactose (R00503, EC 2.4.1.22). Catalysed by alpha-lactalbumin: LALBA (117029449); beta-1,4-galactosyltransferase 1: B4GALT1 (117032000); beta-1,4-galactosyltransferase 2: B4GALT2 (117027748).
* Lactose => alpha-D-Glucose + D-Galactose. Lactose + H2O <=> alpha-D-Glucose + D-Galactose (R01678, EC 3.2.1.108, 3.2.1.23). Catalysed by lactase-phlorizin hydrolase: LCT (117025498); beta-galactosidase: GLB1 (117036756).
* alpha-D-Glucose <=> alpha-D-Glucose 6-phosphate. ATP + alpha-D-Glucose <=> ADP + alpha-D-Glucose 6-phosphate (R01786, EC 2.7.1.1, 2.7.1.2). Catalysed by hexokinase: HK3 (117016808), HK2 (117033209), HKDC1 (117035717), HK1 (117036227); glucokinase: GCK (117012405).
* alpha-D-Glucose 6-phosphate <=> alpha-D-Glucose. alpha-D-Glucose 6-phosphate + H2O <=> alpha-D-Glucose + Orthophosphate (R01788, EC 3.1.3.9). Catalysed by glucose-6-phosphatase: G6PC3 (117012927), G6PC1 (117013788), G6PC2 (117026232).
* alpha-D-Galactosyl-(1->3)-1D-myo-inositol <=> D-Galactose + myo-Inositol. alpha-D-Galactosyl-(1->3)-1D-myo-inositol + H2O <=> myo-Inositol + D-Galactose (R01194, EC 3.2.1.22). Catalysed by alpha-galactosidase: GLA (117028441).
* Raffinose => Sucrose. Raffinose + H2O <=> D-Galactose + Sucrose (R01103, EC 3.2.1.22). Catalysed by alpha-galactosidase: GLA.
* Sucrose => D-Glucose + D-Fructose. Sucrose + H2O <=> D-Fructose + D-Glucose (R00801, EC 3.2.1.10, 3.2.1.20, 3.2.1.48). Catalysed by alpha-glucosidase: 117029364; sucrase-isomaltase: SI (117031133); maltase-glucoamylase: MGAM2 (117017993), MGAM (117018014); lysosomal alpha-glucosidase: GAA (117013694); neutral alpha-glucosidase C: GANC (117024233).
* Melibiose => D-Galactose + D-Glucose. Melibiose + H2O <=> D-Galactose + D-Glucose (R01101, EC 3.2.1.22). Catalysed by alpha-galactosidase: GLA.
* Stachyose => D-Galactose + Raffinose. Stachyose + H2O <=> Raffinose + D-Galactose (R03634, EC 3.2.1.22). Catalysed by alpha-galactosidase: GLA.
* D-Gal alpha 1->6D-Gal alpha 1->6D-Glucose => Melibiose + D-Galactose. D-Gal alpha 1->6D-Gal alpha 1->6D-Glucose + H2O <=> D-Galactose + Melibiose (R05549, EC 3.2.1.22). Catalysed by alpha-galactosidase: GLA.
* D-Glucose 1-phosphate <=> UDP-glucose. UTP + D-Glucose 1-phosphate <=> Diphosphate + UDP-glucose (R00289, EC 2.7.7.9). Catalysed by UTP--glucose-1-phosphate uridylyltransferase: UGP2 (117033257).
* D-Glucose 1-phosphate <=> alpha-D-Glucose 6-phosphate (R00959, EC 5.4.2.2). Catalysed by phosphoglucomutase: PGM1 (117027423); phosphoglucomutase / phosphopentomutase: PGM2 (117022110).
* 3-beta-D-Galactosyl-sn-glycerol <=> Glycerol + D-Galactose. 3-beta-D-Galactosyl-sn-glycerol + H2O <=> D-Galactose + Glycerol (R01104, EC 3.2.1.22). Catalysed by alpha-galactosidase: GLA.
* Epimelibiose <=> D-Mannose + D-Galactose. Epimelibiose + H2O <=> D-Mannose + D-Galactose (R01329, EC 3.2.1.22). Catalysed by alpha-galactosidase: GLA.
* Melibiitol <=> D-Sorbitol + D-Galactose. Melibiitol + H2O <=> D-Sorbitol + D-Galactose (R02926, EC 3.2.1.22). Catalysed by alpha-galactosidase: GLA.

[Modules complete in this genome]
* Galactose degradation, Leloir pathway, galactose => alpha-D-glucose-1P (M00632)
* UDP-Gal biosynthesis, Gal => UDP-Gal (M00554)
